Galactose metabolism - Corynebacterium aurimucosum
KEGG pathway car00052
Organism: Corynebacterium aurimucosum (Prokaryotes > Bacteria > Actinomycetota > Corynebacterium)
Projected from a reference pathway through KEGG orthologs, so not all of it need apply to this organism.
Class: Metabolism > Carbohydrate metabolism

UDP-Galf biosynthesis, UDP-Glc => UDP-Galf (module M01004, complete in this genome)
1) UDP-glucose <=> UDP-alpha-D-galactose (R00291, EC 5.1.3.2). Catalysed by UDP-glucose 4-epimerase: galE (cauri_1463).
2) UDP-alpha-D-galactose <=> UDP-alpha-D-galactofuranose (R00505, EC 5.4.99.9). Catalysed by UDP-galactopyranose mutase: glf (cauri_2382).

Further reactions
* alpha-D-Galactose => alpha-D-Galactose 1-phosphate. ATP + alpha-D-Galactose <=> ADP + alpha-D-Galactose 1-phosphate (R01092, EC 2.7.1.6). Catalysed by galactokinase: galK (cauri_1742).
* D-Tagatose 6-phosphate <=> D-Tagatose 1,6-bisphosphate. D-Tagatose 6-phosphate + ATP <=> D-Tagatose 1,6-bisphosphate + ADP (R03236, EC 2.7.1.11). Catalysed by ATP-dependent phosphofructokinase / diphosphate-dependent phosphofructokinase: pfkA (cauri_1116).
* alpha-D-Glucose <=> alpha-D-Glucose 6-phosphate. ATP + alpha-D-Glucose <=> ADP + alpha-D-Glucose 6-phosphate (R01786, EC 2.7.1.2). Catalysed by glucokinase: glk (cauri_1692).
* Sucrose => D-Glucose + D-Fructose. Sucrose + H2O <=> D-Fructose + D-Glucose (R00801, EC 3.2.1.26). Catalysed by beta-fructofuranosidase: scrB (cauri_0402), cauri_0996.
* Raffinose => Melibiose. Raffinose + H2O <=> Melibiose + D-Fructose (R02410, EC 3.2.1.26). Catalysed by beta-fructofuranosidase: scrB, cauri_0996.
* Stachyose => D-Gal alpha 1->6D-Gal alpha 1->6D-Glucose. Stachyose + H2O <=> D-Gal alpha 1->6D-Gal alpha 1->6D-Glucose + D-Fructose (R03635, EC 3.2.1.26). Catalysed by beta-fructofuranosidase: scrB, cauri_0996.
* D-Glucose 1-phosphate <=> UDP-glucose. UTP + D-Glucose 1-phosphate <=> Diphosphate + UDP-glucose (R00289, EC 2.7.7.9). Catalysed by UTP--glucose-1-phosphate uridylyltransferase: galU (cauri_0833).
* D-Glucose 1-phosphate <=> alpha-D-Glucose 6-phosphate (R00959, EC 5.4.2.2). Catalysed by phosphoglucomutase: pgm (cauri_2123).

Modules complete in this genome
* UDP-Galf biosynthesis, UDP-Glc => UDP-Galf (M01004)
